Ppp1ca
Organism: Rattus norvegicus (translated from human by orthology)
Identifier: P62138
Protein name: Serine/threonine-protein phosphatase PP1-alpha catalytic subunit

Regulation collected from pathway and interaction resources:
1. Ppp1ca (Serine/threonine-protein phosphatase PP1-alpha catalytic subunit) activates Ppp1ca [DEPOD, HINT, HPRD, NetPath, SPIKE; PMID 19396163, 18992256, 20305656, 20694007, 22940584, 22962028, 24591642, 26095357, 27572260, 29156132, 30100357, 31548429, 32975518, 35830882, 36261419, 36450254, 37002212, 11588169, 19651774, 17008050]
2. A0A0G2JWS4 inhibits Ppp1ca [DIP, HINT, HPRD, HuRI, IntAct, LMPID, Lit-BM-17, SIGNOR, SPIKE; PMID 22940584, 10637318, 12788942, 18842582, 25593058, 28330616, 33961781, 15231748, 22365833, 32296183, 12657641, 20044954, 9353294, 20516061, 20671031, 26186194, 27173435, 1322907, 16189514]
3. Cdk2 inhibits Ppp1ca [BEL-Large-Corpus, HPRD, Lit-BM-17, NetworKIN, PhosphoSite, RLIMS-P, SIGNOR, SPIKE, Sparser, iPTMnet, phosphoELM; PMID 10880350, 12202491, 17570479, 18088087, 9122166, 97225924, 17274640, 14715909, 15212693, 16550609, 30661852, 17145710]
4. Lmtk2 activates (majority of sources) or inhibits Ppp1ca [HINT, HPRD, Lit-BM-17, PhosphoSite, SIGNOR, SPIKE, SignaLink3, iPTMnet, phosphoELM; PMID 12393858, 28065597, 12202491, 16785988, 17202132, 17283141, 18250156, 24120663, 29764992, 35081344, 23331499]
5. Ppp1r2 (Protein phosphatase inhibitor 2) inhibits Ppp1ca [DIP, HINT, HPRD, IntAct, LMPID, Lit-BM-17, SIGNOR; PMID 20826336, 10807923, 22321011, 25593058, 28330616, 33961781, 16428298, 26186194, 27173435, 18250156]
6. Cdk1 (Cyclin-dependent kinase 1) inhibits Ppp1ca [HPRD, Kinexus, Lit-BM-17, PhosphoSite, SIGNOR, SPIKE, iPTMnet, phosphoELM; PMID 10880350, 12202491, 18088087, 9122166, 97225924, 17274640, 17145710]
7. Ppp1r1b (Protein phosphatase 1 regulatory subunit 1B) inhibits Ppp1ca [HPRD, KEGG, LMPID, NetPath, SIGNOR, SPIKE, Wang; PMID 9108011, 10075680, 16428298, 19651774, 10604473, 11440854]
8. A6JYW0 inhibits Ppp1ca [HINT, HPRD, IntAct, Lit-BM-17, SPIKE, Wang; PMID 22321011, 33961781, 15231748, 26186194, 16189514]
9. Shoc2 (Leucine-rich repeat protein SHOC-2) activates Ppp1ca [HINT, SIGNOR; PMID 33961781, 35830882, 35831509, 36175670, 16630891]
10. A6JH03 acts on Ppp1ca [HINT, HPRD, LMPID, PhosphoPoint; PMID 10880350, 12221103, 22321011]
11. Akt1 (RAC-alpha serine/threonine-protein kinase) acts on Ppp1ca [HINT, HPRD, PhosphoSite, iPTMnet, phosphoELM; PMID 11278544, 14645548, 20186153]
12. Cdk5 (Cyclin-dependent kinase 5) inhibits Ppp1ca [HPRD, Kinexus, PhosphoSite, SIGNOR, iPTMnet, phosphoELM; PMID 9122166, 12202491, 17202132]
13. Nek2l1 acts on Ppp1ca [HINT, HPRD, LMPID, PhosphoPoint; PMID 10880350, 12221103, 22321011]
14. Phactr1 activates Ppp1ca [HINT, HPRD, Lit-BM-17, SIGNOR; PMID 15107502, 32975518, 21939755]
15. A0A0G2K8Y1 acts on Ppp1ca [PhosphoPoint, SPIKE; PMID 14743216, 17145710]
16. A0A8I6A6S0 acts on Ppp1ca [HPRD, Lit-BM-17, PhosphoSite, SPIKE, phosphoELM; PMID 17274640, 17145710]
17. Smad7 activates Ppp1ca [SIGNOR, SignaLink3, Wang; PMID 16571110, 23331499]
18. A0A0G2K100 acts on Ppp1ca [HPRD, PhosphoPoint; PMID 12138106]
19. A0A8I5ZXM5 acts on Ppp1ca [HPRD, PhosphoPoint; PMID 11551964]
20. A6HML7 inhibits Ppp1ca [SIGNOR; PMID 18310074]
21. Mapk1 acts on Ppp1ca [HPRD, PhosphoPoint; PMID 12624094]
22. Mapk3 (Mitogen-activated protein kinase 3) acts on Ppp1ca [HPRD, PhosphoPoint; PMID 12624094]
23. Ppp1r14a (Protein phosphatase 1 regulatory subunit 14A) inhibits Ppp1ca [SPIKE; PMID 15124925]
24. Ppp1r1a inhibits Ppp1ca [KEGG, LMPID; PMID 8611507]
25. Prkca acts on Ppp1ca [Kinexus; PMID 9399575]
26. Prkcd acts on Ppp1ca [HPRD, PhosphoPoint; PMID 11959144]
27. Rock1 inhibits Ppp1ca [SPIKE, Wang; PMID 19306866]
28. Signalling regulators without a cited paper, each acts on Ppp1ca: A0A8I5ZYM4, A6IFX6, A6K295, A6KIJ0, Cdk10, Cdk11b, Cdk12, Cdk16, Cdk18, Cdk20, Cdk7, Cdk9 [HPRD, PhosphoSite, phosphoELM]; Tgfbr1, Tgfbr2 [PhosphoPoint, Wang]
29. Signalling regulators without a cited paper, each activates Ppp1ca: Prkce [KEGG, Wang]; Rps6ka6 [KEGG]
30. Signalling regulators without a cited paper, each inhibits Ppp1ca: Rock2 [Wang]
31. Dephosphorylation at Thr320 by Ppp1ca [DEPOD; PMID 19396163]
32. Phosphorylation at Thr320 by Cdk2 [BEL-Large-Corpus, KEA, PhosphoSite, RLIMS-P, SIGNOR, Sparser; PMID 10880350, 12202491, 17570479, 18088087, 9122166, 97225924, 14715909, 15212693, 16550609, 30661852]; Cdk1 [KEA, PhosphoSite, SIGNOR, phosphoELM; PMID 10880350, 12202491, 18088087, 9122166, 97225924]; Cdk5 [KEA, PhosphoSite, SIGNOR; PMID 9122166, 12202491, 17202132]; Cdk2 [SIGNOR; PMID 12202491]; Lmtk2 [PhosphoSite, SIGNOR; PMID 12393858]; Akt1 [PhosphoSite]
33. Phosphorylation at Ser325 by Prkca [KEA; PMID 9399575]
34. Binding partners, no direction known: A0A0G2JSI8 [BioGRID, NetPath; PMID 26847655, 28062857, 19622840]; A0A0G2K1S7 [HINT, HuRI, IntAct, Lit-BM-17; PMID 22321011, 33961781, 25416956, 32296183, 26186194]; A0A0G2K4X8 [HINT, HPRD, IntAct, Lit-BM-17, SPIKE; PMID 17274640, 38057879, 17145710]; A0A8I6A4X6 [HINT, HPRD, IntAct, Lit-BM-17, SPIKE; PMID 19389623, 22321011, 15231748]; A0A8I6AJ02 [HINT, HPRD, Lit-BM-17, SPIKE; PMID 11390485, 17274640, 17145710]; A0A8I6AM35 [HPRD, HuRI; PMID 11076525]; A0A8I6G7A0 [HINT, HuRI, IntAct, Lit-BM-17; PMID 22321011, 28330616, 36261419, 32296183]; A0A8I6GCB5 [HPRD, InnateDB; PMID 17274640]; A6HHY7 [HPRD, LMPID; PMID 10995432]; A6HLE7 [HINT, HuRI, IntAct; PMID 19389623, 32296183]; A6HTX6 [BioGRID, HPRD; PMID 10209101]; A6IC69 [HINT, HPRD, IntAct, Lit-BM-17, SPIKE; PMID 21382349, 22321011, 28330616, 15231748]; A6IS23 [HPRD, SPIKE; PMID 15231748, 16189514]; A6J4J4 [Lit-BM-17, SPIKE; PMID 17274640, 17145710]; A6JB34 [HPRD, InnateDB; PMID 17274640]; A6JBL1 [HINT, SPIKE; PMID 19389623, 29764992, 15231748]; A6KCK1 [HINT, HPRD, HuRI, IntAct, Lit-BM-17, SPIKE; PMID 19389623, 33961781, 15231748, 25416956, 32296183, 26186194, 16189514]; A6KME6 [HINT, IntAct, Lit-BM-17; PMID 22321011, 28330616, 33961781, 26186194]; Aatk [HINT, IntAct, Lit-BM-17; PMID 22321011, 25852190, 28065597]; Akap9 [HPRD, Wang; PMID 10358086]; Apaf1 [HPRD, InnateDB, Lit-BM-17, SPIKE; PMID 17274640, 17145710]; Aurkb [Lit-BM-17, SPIKE; PMID 17274640, 17145710]; Bcl2l1 [HINT, HPRD, Lit-BM-17, SPIKE; PMID 12115603, 17274640, 17145710]; Bcl2l1 [HINT, HPRD, Lit-BM-17, SPIKE; PMID 12115603, 17274640, 17145710]; Cdc5l [HINT, HPRD; PMID 20467437, 22940584, 10827081]; Cdh1 [HPRD, InnateDB, Lit-BM-17, SPIKE; PMID 17274640, 25468996, 17145710]; Cnst [HINT, IntAct, Lit-BM-17; PMID 19389623, 22321011, 33961781, 26186194]; Cul1 [HPRD, SPIKE; PMID 17274640, 17145710]; F1LRU5 [HINT, Lit-BM-17; PMID 22321011, 28330616]; Kif18a [HINT, HPRD, IntAct, Lit-BM-17, SPIKE; PMID 33961781, 15231748, 26186194, 27173435]
35. Binding partners, no direction known: Knl1 [HINT, HPRD, IntAct, Lit-BM-17, SPIKE; PMID 19389623, 30100357, 33961781, 15231748, 26186194]; Lrrk2 [IntAct, Lit-BM-17; PMID 23937259]; Max [Lit-BM-17, SPIKE; PMID 17274640, 17145710]; Nom1 [HPRD, SPIKE; PMID 15231748]; Phactr3 [HINT, HPRD, Lit-BM-17; PMID 12925532, 22321011, 28330616, 15231748]; Plcl2 [HINT, HPRD, IntAct, Lit-BM-17, SPIKE; PMID 33961781, 15231748, 26186194, 16189514]; Ppp1r10 [HINT, HPRD, IntAct, LMPID, Lit-BM-17, SPIKE; PMID 10637318, 12574161, 12914669, 20516061, 28330616, 33961781, 9461602, 15231748, 26186194]; Ppp1r13b [HINT, HPRD, HuRI, IntAct, Lit-BM-17, SPIKE; PMID 21998301, 22321011, 23088536, 24366813, 28330616, 33961781, 15231748, 32296183, 26186194]; Ppp1r13l [HINT, HPRD, IntAct, LMPID, Lit-BM-17; PMID 21998301, 22321011, 23088536, 28330616, 31402222, 33961781, 15231748, 26186194, 27173435]; Ppp1r15a [BioGRID, HINT, HPRD, IntAct, Lit-BM-17, SPIKE, Wang; PMID 39459161, 26095357, 26100893, 29109149, 15231748, 12016208, 12724406, 16189514]; Ppp1r18 [HINT, HPRD, IntAct, Lit-BM-17; PMID 17374523, 22321011, 25593058, 28330616, 33961781, 26186194]; Ppp1r26 [HINT, SPIKE; PMID 19389623, 15231748]; Ppp1r37 [HINT, IntAct, Lit-BM-17; PMID 19389623, 28330616, 33961781, 15231748, 26186194]; Ppp1r3b [HINT, HPRD, HuRI, IntAct, Lit-BM-17, SPIKE; PMID 33961781, 15231748, 32296183, 26186194]; Ppp1r7 [HINT, IntAct; PMID 25593058, 28330616, 31548429, 33961781, 38042495]; Ppp1r9a [HINT, HPRD; PMID 10504266, 12052877, 20305656, 28330616, 33961781]; Ppp1r9b [HINT, HPRD, IntAct, LMPID, Lit-BM-17, SPIKE; PMID 10194355, 20305656, 22321011, 25593058, 25785436, 28330616, 33961781, 15231748, 9275233, 19094064, 26186194]; Pten [HPRD, InnateDB, Lit-BM-17, SPIKE; PMID 17274640, 17145710]; Ranbp9 [HINT, Lit-BM-17; PMID 21382349, 22321011]; Rif1 [HINT, IntAct, Lit-BM-17; PMID 22321011, 28330616, 29764992, 33961781, 26186194, 27173435]; Rrp1b [HINT, IntAct; PMID 10637318, 19389623, 20926688, 29764992, 36450254]; Saxo4 [HINT, IntAct; PMID 19389623, 21382349]; Sh2d4a [HINT, IntAct; PMID 19389623, 33961781]; Sh3rf2 [HINT, IntAct, Lit-BM-17; PMID 19389623, 19945436, 22321011]; Sncaip [HINT, Lit-BM-17; PMID 22321011, 24902662]; Stam [HPRD, SPIKE; PMID 15231748, 16189514]; Stau1 [HINT, HPRD, Lit-BM-17, SPIKE; PMID 22321011, 12065664, 15231748, 15303970]; Sytl2 [HINT, HPRD, SPIKE; PMID 19389623, 15231748, 16189514]; Tp53bp2 [HINT, HPRD, HuRI, IntAct, LMPID, Lit-BM-17, SPIKE; PMID 21998301, 22321011, 23088536, 24366813, 28330616, 30770806, 33961781, 15231748, 8549741, 9155014, 21189257, 26186194, 16713569]; Tprn [HINT, HPRD, IntAct, Lit-BM-17, SPIKE; PMID 22321011, 28330616, 33961781, 15231748, 32296183, 26186194]
36. Binding partners, no direction known: Tusc3 [HPRD, SPIKE; PMID 15231748, 16189514]; Wbp11 [HINT, IntAct, Lit-BM-17; PMID 22321011, 33961781, 22365833, 26186194, 27173435]; Ylpm1 [HINT, HPRD, IntAct, Lit-BM-17; PMID 22321011, 28330616, 33961781, 15231748, 26186194]; Zfyve16 [HINT, HPRD, IntAct, Lit-BM-17, SPIKE; PMID 33961781, 15231748, 26186194, 16189514]